CTP biosynthesis via de novo pathway in Pantoea wallisii

Class: Pyrimidine metabolism. Proteins placed by automatic annotation (unreviewed entries).

Sub-pathway: UDP from UMP (UMPK route)
Step 1 of 1: UMP kinase (EC 2.7.4.22). Genes: pyrH (HA48_11165, A0A1X1D912)
  UMP + ATP = UDP + ADP [RHEA:24400]

Sub-pathway: CTP from UDP
Step 2 of 2: CTP synthase (glutamine hydrolyzing) (EC 6.3.4.2). Genes: HA48_06555 (A0A1X1DBM1)
  UTP + L-glutamine + ATP + H2O = CTP + L-glutamate + ADP + phosphate + 2 H(+) [RHEA:26426]
Step 2 of 2: CTP synthase (glutamine hydrolyzing) (EC 6.3.4.2). Genes: pyrG (HA48_09465, A0A1X1D9P4)
  UTP + L-glutamine + ATP + H2O = CTP + L-glutamate + ADP + phosphate + 2 H(+) [RHEA:26426]
  L-glutamine + H2O = L-glutamate + NH4(+) [RHEA:15889]
  UTP + NH4(+) + ATP = CTP + ADP + phosphate + 2 H(+) [RHEA:16597]
